Hopanoid biosynthesis in Alteribacillus persepolensis

Class: Secondary metabolite biosynthesis. Proteins placed by automatic annotation (unreviewed entries).

Other members. Genes: SAMN05192534_102210 (A0A1G8AL20)
